Prephenate biosynthesis in Moorella mulderi DSM 14980

Class: Metabolic intermediate biosynthesis. Proteins placed by automatic annotation (unreviewed entries).

Sub-pathway: prephenate from chorismate
Step 1 of 1: chorismate mutase (EC 5.4.99.5). Genes: aroH (MOMUL_08080, A0A151AZN4)
  chorismate = prephenate [RHEA:13897]
